Prephenate biosynthesis in Alkalihalophilus pseudofirmus OF4

Class: Metabolic intermediate biosynthesis. Proteins placed by automatic annotation (unreviewed entries).

Sub-pathway: prephenate from chorismate
Step 1 of 1: chorismate mutase (EC 5.4.99.5). Genes: aroH (BpOF4_15450, D3G054)
  chorismate = prephenate [RHEA:13897]
